# Fatty acid biosynthesis - Deinococcus sonorensis
KEGG pathway dsc00061
Organism: Deinococcus sonorensis (Prokaryotes > Bacteria > Deinococcota > Deinococcus)
Genes are placed on KEGG's reference pathway by orthology. The organism may not use every step.
Only part of this genome's gene assignments is listed here.
Class: Metabolism > Lipid metabolism

[Fatty acid biosynthesis, elongation (module M00083, complete in this genome)]
1. Acetyl-[acyl-carrier protein] + Malonyl-[acyl-carrier protein] => Acetoacetyl-[acp]. Acetyl-[acyl-carrier protein] + Malonyl-[acyl-carrier protein] <=> Acetoacetyl-[acp] + CO2 + Acyl-carrier protein (R04355, EC 2.3.1.179). Catalysed by 3-oxoacyl-[acyl-carrier-protein] synthase II: fabF (ABOD76_08995).
2. Acetoacetyl-[acp] <=> (3R)-3-Hydroxybutanoyl-[acyl-carrier protein]. (3R)-3-Hydroxybutanoyl-[acyl-carrier protein] + NADP+ <=> Acetoacetyl-[acp] + NADPH + H+ (R04533, EC 1.1.1.100). Catalysed by 3-oxoacyl-[acyl-carrier protein] reductase: ABOD76_01510, ABOD76_20390.
3. (3R)-3-Hydroxybutanoyl-[acyl-carrier protein] <=> But-2-enoyl-[acyl-carrier protein]. (3R)-3-Hydroxybutanoyl-[acyl-carrier protein] <=> But-2-enoyl-[acyl-carrier protein] + H2O (R04428, EC 4.2.1.59). Catalysed by 3-hydroxyacyl-[acyl-carrier-protein] dehydratase: fabZ (ABOD76_10925).
4. But-2-enoyl-[acyl-carrier protein] <=> Butyryl-[acp]. Reaction R04429 or R04430.
5. Butyryl-[acp] + Malonyl-[acyl-carrier protein] => 3-Oxohexanoyl-[acp]. Butyryl-[acp] + Malonyl-[acyl-carrier protein] <=> 3-Oxohexanoyl-[acp] + CO2 + Acyl-carrier protein (R04952, EC 2.3.1.179). Catalysed by 3-oxoacyl-[acyl-carrier-protein] synthase II: fabF.
6. 3-Oxohexanoyl-[acp] <=> (3R)-3-Hydroxyhexanoyl-[acyl-carrier protein]. (3R)-3-Hydroxyhexanoyl-[acyl-carrier protein] + NADP+ <=> 3-Oxohexanoyl-[acp] + NADPH + H+ (R04953, EC 1.1.1.100). Catalysed by 3-oxoacyl-[acyl-carrier protein] reductase: ABOD76_01510, ABOD76_20390.
7. (3R)-3-Hydroxyhexanoyl-[acyl-carrier protein] <=> trans-Hex-2-enoyl-[acp]. (3R)-3-Hydroxyhexanoyl-[acyl-carrier protein] <=> trans-Hex-2-enoyl-[acp] + H2O (R04954, EC 4.2.1.59). Catalysed by 3-hydroxyacyl-[acyl-carrier-protein] dehydratase: fabZ.
8. trans-Hex-2-enoyl-[acp] <=> Hexanoyl-[acp]. Reaction R04955 or R04956.
9. Hexanoyl-[acp] + Malonyl-[acyl-carrier protein] => 3-Oxooctanoyl-[acp]. Hexanoyl-[acp] + Malonyl-[acyl-carrier protein] <=> 3-Oxooctanoyl-[acp] + CO2 + Acyl-carrier protein (R04957, EC 2.3.1.179). Catalysed by 3-oxoacyl-[acyl-carrier-protein] synthase II: fabF.
10. 3-Oxooctanoyl-[acp] <=> (3R)-3-Hydroxyoctanoyl-[acyl-carrier protein]. (3R)-3-Hydroxyoctanoyl-[acyl-carrier protein] + NADP+ <=> 3-Oxooctanoyl-[acp] + NADPH + H+ (R04536, EC 1.1.1.100). Catalysed by 3-oxoacyl-[acyl-carrier protein] reductase: ABOD76_01510, ABOD76_20390.
11. (3R)-3-Hydroxyoctanoyl-[acyl-carrier protein] <=> trans-Oct-2-enoyl-[acp]. (3R)-3-Hydroxyoctanoyl-[acyl-carrier protein] <=> trans-Oct-2-enoyl-[acp] + H2O (R04537, EC 4.2.1.59). Catalysed by 3-hydroxyacyl-[acyl-carrier-protein] dehydratase: fabZ.
12. trans-Oct-2-enoyl-[acp] <=> Octanoyl-[acp]. Reaction R04958 or R04959.
13. Octanoyl-[acp] + Malonyl-[acyl-carrier protein] => 3-Oxodecanoyl-[acp]. Octanoyl-[acp] + Malonyl-[acyl-carrier protein] <=> 3-Oxodecanoyl-[acp] + CO2 + Acyl-carrier protein (R04960, EC 2.3.1.179). Catalysed by 3-oxoacyl-[acyl-carrier-protein] synthase II: fabF.
14. 3-Oxodecanoyl-[acp] <=> (3R)-3-Hydroxydecanoyl-[acyl-carrier protein]. (3R)-3-Hydroxydecanoyl-[acyl-carrier protein] + NADP+ <=> 3-Oxodecanoyl-[acp] + NADPH (R04534, EC 1.1.1.100). Catalysed by 3-oxoacyl-[acyl-carrier protein] reductase: ABOD76_01510, ABOD76_20390.
15. (3R)-3-Hydroxydecanoyl-[acyl-carrier protein] <=> trans-Dec-2-enoyl-[acp]. (3R)-3-Hydroxydecanoyl-[acyl-carrier protein] <=> trans-Dec-2-enoyl-[acp] + H2O (R04535, EC 4.2.1.59). Catalysed by 3-hydroxyacyl-[acyl-carrier-protein] dehydratase: fabZ.
16. trans-Dec-2-enoyl-[acp] <=> Decanoyl-[acp]. Reaction R04961 or R04962.
17. Decanoyl-[acp] + Malonyl-[acyl-carrier protein] => 3-Oxododecanoyl-[acp]. Decanoyl-[acp] + Malonyl-[acyl-carrier protein] <=> 3-Oxododecanoyl-[acp] + CO2 + Acyl-carrier protein (R04963, EC 2.3.1.179). Catalysed by 3-oxoacyl-[acyl-carrier-protein] synthase II: fabF.
18. 3-Oxododecanoyl-[acp] <=> (3R)-3-Hydroxydodecanoyl-[acyl-carrier protein]. (3R)-3-Hydroxydodecanoyl-[acyl-carrier protein] + NADP+ <=> 3-Oxododecanoyl-[acp] + NADPH + H+ (R04964, EC 1.1.1.100). Catalysed by 3-oxoacyl-[acyl-carrier protein] reductase: ABOD76_01510, ABOD76_20390.
19. (3R)-3-Hydroxydodecanoyl-[acyl-carrier protein] <=> trans-Dodec-2-enoyl-[acp]. (3R)-3-Hydroxydodecanoyl-[acyl-carrier protein] <=> trans-Dodec-2-enoyl-[acp] + H2O (R04965, EC 4.2.1.59). Catalysed by 3-hydroxyacyl-[acyl-carrier-protein] dehydratase: fabZ.
20. trans-Dodec-2-enoyl-[acp] <=> Dodecanoyl-[acyl-carrier protein]. Reaction R04724 or R04725.
21. Dodecanoyl-[acyl-carrier protein] + Malonyl-[acyl-carrier protein] => 3-Oxotetradecanoyl-[acp]. Dodecanoyl-[acyl-carrier protein] + Malonyl-[acyl-carrier protein] <=> 3-Oxotetradecanoyl-[acp] + CO2 + Acyl-carrier protein (R04726, EC 2.3.1.179). Catalysed by 3-oxoacyl-[acyl-carrier-protein] synthase II: fabF.
22. 3-Oxotetradecanoyl-[acp] <=> (3R)-3-Hydroxytetradecanoyl-[acyl-carrier protein]. (3R)-3-Hydroxytetradecanoyl-[acyl-carrier protein] + NADP+ <=> 3-Oxotetradecanoyl-[acp] + NADPH + H+ (R04566, EC 1.1.1.100). Catalysed by 3-oxoacyl-[acyl-carrier protein] reductase: ABOD76_01510, ABOD76_20390.
23. (3R)-3-Hydroxytetradecanoyl-[acyl-carrier protein] <=> trans-Tetradec-2-enoyl-[acp]. (3R)-3-Hydroxytetradecanoyl-[acyl-carrier protein] <=> trans-Tetradec-2-enoyl-[acp] + H2O (R04568, EC 4.2.1.59). Catalysed by 3-hydroxyacyl-[acyl-carrier-protein] dehydratase: fabZ.
24. trans-Tetradec-2-enoyl-[acp] <=> Tetradecanoyl-[acp]. Reaction R04966 or R04967.
25. Tetradecanoyl-[acp] + Malonyl-[acyl-carrier protein] => 3-Oxohexadecanoyl-[acp]. Tetradecanoyl-[acp] + Malonyl-[acyl-carrier protein] <=> 3-Oxohexadecanoyl-[acp] + CO2 + Acyl-carrier protein (R04968, EC 2.3.1.179). Catalysed by 3-oxoacyl-[acyl-carrier-protein] synthase II: fabF.
26. 3-Oxohexadecanoyl-[acp] <=> (3R)-3-Hydroxypalmitoyl-[acyl-carrier protein]. (3R)-3-Hydroxypalmitoyl-[acyl-carrier protein] + NADP+ <=> 3-Oxohexadecanoyl-[acp] + NADPH + H+ (R04543, EC 1.1.1.100). Catalysed by 3-oxoacyl-[acyl-carrier protein] reductase: ABOD76_01510, ABOD76_20390.
27. (3R)-3-Hydroxypalmitoyl-[acyl-carrier protein] <=> trans-Hexadec-2-enoyl-[acp]. (3R)-3-Hydroxypalmitoyl-[acyl-carrier protein] <=> trans-Hexadec-2-enoyl-[acp] + H2O (R04544, EC 4.2.1.59). Catalysed by 3-hydroxyacyl-[acyl-carrier-protein] dehydratase: fabZ.
28. trans-Hexadec-2-enoyl-[acp] <=> Hexadecanoyl-[acp]. Reaction R04969 or R04970.

[Fatty acid biosynthesis, initiation (module M00082, partly present)]
1. Acetyl-CoA <=> Malonyl-CoA. ATP + Acetyl-CoA + HCO3- <=> ADP + Orthophosphate + Malonyl-CoA (R00742, EC 6.4.1.2). Catalysed by acetyl-CoA carboxylase, biotin carboxylase subunit: accC (ABOD76_14135); acetyl-CoA carboxylase carboxyl transferase subunit beta: accD (ABOD76_10615); acetyl-CoA carboxylase biotin carboxyl carrier protein: accB (ABOD76_14130).
2. Malonyl-CoA => Malonyl-[acyl-carrier protein]. Malonyl-CoA + Acyl-carrier protein <=> CoA + Malonyl-[acyl-carrier protein] (R01626, EC 2.3.1.39). Catalysed by [acyl-carrier-protein] S-malonyltransferase: fabD (ABOD76_09015).
3. From the substrate of step 1: Acetyl-CoA => Acetyl-[acyl-carrier protein]. Reaction R01624.
4. Acetyl-[acyl-carrier protein] + Malonyl-[acyl-carrier protein] => Acetoacetyl-[acp]. Reaction R04355 (fabF), as in step 1 of module M00083.
  Alternative to steps 3-4: Acetyl-CoA + Malonyl-[acyl-carrier protein] => Acetoacetyl-[acp]. Acetyl-CoA + Malonyl-[acyl-carrier protein] <=> Acetoacetyl-[acp] + CoA + CO2 (R10707, EC 2.3.1.180). Catalysed by 3-oxoacyl-[acyl-carrier-protein] synthase III: ABOD76_09020.

[Further reactions]
  Acyl-[acyl-carrier protein] + Malonyl-[acyl-carrier protein] => 3-Oxoacyl-[acyl-carrier protein]. Acyl-[acyl-carrier protein] + Malonyl-[acyl-carrier protein] <=> 3-Oxoacyl-[acyl-carrier protein] + CO2 + Acyl-carrier protein (R02768, EC 2.3.1.179). Catalysed by 3-oxoacyl-[acyl-carrier-protein] synthase II: fabF.
  3-Oxoacyl-[acyl-carrier protein] <=> (3R)-3-Hydroxyacyl-[acyl-carrier protein]. (3R)-3-Hydroxyacyl-[acyl-carrier protein] + NADP+ <=> 3-Oxoacyl-[acyl-carrier protein] + NADPH + H+ (R02767, EC 1.1.1.100). Catalysed by 3-oxoacyl-[acyl-carrier protein] reductase: ABOD76_01510, ABOD76_20390.
  (3R)-3-Hydroxyacyl-[acyl-carrier protein] <=> trans-2,3-Dehydroacyl-[acyl-carrier protein]. (3R)-3-Hydroxyacyl-[acyl-carrier protein] <=> trans-2,3-Dehydroacyl-[acyl-carrier protein] + H2O (R10208, EC 4.2.1.59). Catalysed by 3-hydroxyacyl-[acyl-carrier-protein] dehydratase: fabZ.
  Hexadecanoyl-[acp] + Malonyl-[acyl-carrier protein] => 3-Oxostearoyl-[acp]. Hexadecanoyl-[acp] + Malonyl-[acyl-carrier protein] <=> 3-Oxostearoyl-[acp] + Acyl-carrier protein + CO2 (R07762, EC 2.3.1.179). Catalysed by 3-oxoacyl-[acyl-carrier-protein] synthase II: fabF.
  3-Oxostearoyl-[acp] <=> (3R)-3-Hydroxyoctadecanoyl-[acyl-carrier protein]. 3-Oxostearoyl-[acp] + NADPH + H+ <=> (3R)-3-Hydroxyoctadecanoyl-[acyl-carrier protein] + NADP+ (R07763, EC 1.1.1.100). Catalysed by 3-oxoacyl-[acyl-carrier protein] reductase: ABOD76_01510, ABOD76_20390.
  (3R)-3-Hydroxyoctadecanoyl-[acyl-carrier protein] <=> (2E)-Octadecenoyl-[acp]. (3R)-3-Hydroxyoctadecanoyl-[acyl-carrier protein] <=> (2E)-Octadecenoyl-[acp] + H2O (R07764, EC 2.3.1.-, 4.2.1.-). Catalysed by 3-hydroxyacyl-[acyl-carrier-protein] dehydratase: fabZ.
  Octadecanoyl-[acyl-carrier protein] => Oleoyl-[acyl-carrier protein]. Octadecanoyl-[acyl-carrier protein] + 2 Reduced ferredoxin + Oxygen + 2 H+ <=> Oleoyl-[acyl-carrier protein] + 2 Oxidized ferredoxin + 2 H2O (R03370, EC 1.14.19.2). Catalysed by acyl-[acyl-carrier protein] desaturase: ABOD76_09780.
  Hexadecanoyl-[acp] => Hexadecenoyl-[acyl-carrier protein]. Hexadecanoyl-[acp] + 2 Reduced ferredoxin + Oxygen + 2 H+ <=> Hexadecenoyl-[acyl-carrier protein] + 2 Oxidized ferredoxin + 2 H2O (R08161, EC 1.14.19.2). Catalysed by acyl-[acyl-carrier protein] desaturase: ABOD76_09780.

[Modules complete in this genome]
  Fatty acid biosynthesis, elongation (M00083)
